Organism: Candidatus Izimaplasma bacterium HR1, genome GCA_000755705.1 (Mycoplasmota); 1 of 18 orthologous groups of one pathway present.

- TraF, Type IV secretion/DNA transfer system protease TraF (COG4959): KQ51_00060 (AIO17964.1, 285 aa)
Not found in this genome: VirB1 (COG6031), VirB2 (COG3838), VirB3 (COG3702), VirB4 (COG3451), VirB5 (COG6032), VirB6 (COG3704), VirB7 (COG6033), VirB8 (COG3736), VirB9 (COG3504), VirB10 (COG2948), VirB11 (COG0630), VirD2 (COG3843), VirD4 (COG3505), VirJ (COG3946), TrbD (COG5268), TrbF (COG3701), TrbL (COG3846)

Pathway or system: Type IV secretion system.
